Organism: Glycine max
Source: MapMan bin assignment (MapMan store resource 533)

Genes assigned to this bin (10):
- glyma.05g047200
- glyma.17g214000
- LOC100527893 (uridine kinase-like protein)
- LOC100777904 (uridine kinase-like protein 3)
- LOC100780005 (uridine kinase-like protein 1, chloroplastic)
- LOC100786137 (uridine kinase-like protein 1, chloroplastic)
- LOC100792258 (uridine kinase-like protein 3)
- LOC100798205 (uridine kinase-like protein 3)
- LOC100803453 (uridine kinase-like protein 5)
- LOC100816209 (uridine kinase-like protein 1, chloroplastic)

MapMan bin: Nucleotide metabolism > pyrimidines > salvage pathway > uridine/cytidine kinase (UCK)
Identifier: 6.2.2.1
Parent bin: Nucleotide metabolism > pyrimidines > salvage pathway
